# Carbon fixation pathways in prokaryotes - Pseudodesulfovibrio nedwellii
KEGG pathway pnw00720
Organism: Pseudodesulfovibrio nedwellii (Prokaryotes > Bacteria > Thermodesulfobacteriota > Pseudodesulfovibrio)
Projected from a reference pathway through KEGG orthologs, so not all of it need apply to this organism.
Class: Metabolism > Energy metabolism

Phosphate acetyltransferase-acetate kinase pathway, acetyl-CoA => acetate (module M00579, complete in this genome)
Step 1: Acetyl-CoA <=> Acetyl phosphate. Acetyl-CoA + Orthophosphate <=> CoA + Acetyl phosphate (R00230, EC 2.3.1.8). Catalysed by phosphate acetyltransferase: pta_1 (SYK_05480), pta_2 (SYK_11520).
Step 2: Acetyl phosphate <=> Acetate. ATP + Acetate <=> ADP + Acetyl phosphate (R00315, EC 2.7.2.1). Catalysed by acetate kinase: ackA_1 (SYK_05470), ackA_2 (SYK_11530).

Reductive citrate cycle (Arnon-Buchanan cycle) (module M00173, partly present)
Step 1: Acetyl-CoA => Pyruvate. 2 Reduced ferredoxin + Acetyl-CoA + CO2 + 2 H+ <=> 2 Oxidized ferredoxin + Pyruvate + CoA (R01196, EC 1.2.7.1, 1.2.7.11). Catalysed by 2-oxoglutarate/2-oxoacid ferredoxin oxidoreductase subunit alpha: SYK_01750, porA (SYK_07490), SYK_15450, SYK_23200; 2-oxoglutarate/2-oxoacid ferredoxin oxidoreductase subunit beta: SYK_01760, porB (SYK_07480), SYK_15440, SYK_23210, SYK_31060; pyruvate-ferredoxin/flavodoxin oxidoreductase: poR_1 (SYK_05460), poR_2 (SYK_08090), poR_3 (SYK_11480). Alternatively: Pyruvate + CoA + Oxidized flavodoxin <=> Acetyl-CoA + CO2 + Reduced flavodoxin (R10866, EC 1.2.8.1). Catalysed by pyruvate-ferredoxin/flavodoxin oxidoreductase: poR_1, poR_2, poR_3.
Step 2: Pyruvate => Phosphoenolpyruvate. ATP + Pyruvate + H2O <=> AMP + Phosphoenolpyruvate + Orthophosphate (R00199, EC 2.7.9.2). Catalysed by pyruvate, water dikinase: SYK_04960, SYK_13720, SYK_14730, SYK_30070.
Step 3: Phosphoenolpyruvate => Oxaloacetate. Reaction R00345. No gene is listed for this step.
  Alternative to steps 2-3: Pyruvate => Oxaloacetate. ATP + Pyruvate + HCO3- <=> ADP + Orthophosphate + Oxaloacetate (R00344, EC 6.4.1.1). Catalysed by pyruvate carboxylase: SYK_04950.
Step 4: Oxaloacetate => (S)-Malate. Reaction R00342. No gene is listed for this step.
Step 5: (S)-Malate <=> Fumarate. (S)-Malate <=> Fumarate + H2O (R01082, EC 4.2.1.2). Catalysed by fumarate hydratase subunit alpha: SYK_05590, SYK_09910; fumarate hydratase subunit beta: SYK_05580, SYK_09900; fumarate hydratase, class II: fumC2 (SYK_22500).
Step 6: Fumarate <=> Succinate. Quinone + Succinate <=> Hydroquinone + Fumarate (R02164, EC 1.3.5.1). Catalysed by succinate dehydrogenase flavoprotein subunit: fdrA_1 (SYK_05610), fdrA_2 (SYK_09930); succinate dehydrogenase iron-sulfur subunit: frdB_1 (SYK_05600), frdB_2 (SYK_09920); succinate dehydrogenase subunit C: frdC_1 (SYK_05620), frdC_2 (SYK_09940).
Step 7: Succinate => Succinyl-CoA. ATP + Succinate + CoA <=> ADP + Orthophosphate + Succinyl-CoA (R00405, EC 6.2.1.5). Catalysed by succinyl-CoA synthetase alpha subunit: sucCD (SYK_04910).
Step 8: Succinyl-CoA => 2-Oxoglutarate. 2 Reduced ferredoxin + Succinyl-CoA + CO2 + 2 H+ <=> 2 Oxidized ferredoxin + 2-Oxoglutarate + CoA (R01197, EC 1.2.7.11, 1.2.7.3). Catalysed by 2-oxoglutarate/2-oxoacid ferredoxin oxidoreductase subunit alpha: SYK_01750, porA, SYK_15450, SYK_23200; 2-oxoglutarate/2-oxoacid ferredoxin oxidoreductase subunit beta: SYK_01760, porB, SYK_15440, SYK_23210, SYK_31060; 2-oxoglutarate ferredoxin oxidoreductase subunit delta: SYK_01740, SYK_15420, SYK_23190; 2-oxoglutarate ferredoxin oxidoreductase subunit gamma: SYK_01770, SYK_15430, SYK_23220, SYK_31070.
Step 9: 2-Oxoglutarate => Isocitrate. Isocitrate + NADP+ <=> 2-Oxoglutarate + CO2 + NADPH + H+ (R00267, EC 1.1.1.42). Catalysed by isocitrate dehydrogenase: icd (SYK_32590).
Step 10: Isocitrate => cis-Aconitate. Isocitrate <=> cis-Aconitate + H2O (R01900, EC 4.2.1.3). Catalysed by aconitate hydratase: SYK_21070.
Step 11: cis-Aconitate => Citrate. Citrate <=> cis-Aconitate + H2O (R01325, EC 4.2.1.3). Catalysed by aconitate hydratase: SYK_21070.
Step 12: Citrate => (3S)-Citryl-CoA. Reaction R01322. No gene is listed for this step.
Step 13: (3S)-Citryl-CoA => Oxaloacetate + Acetyl-CoA. Reaction R00354. No gene is listed for this step.

Reductive acetyl-CoA pathway (Wood-Ljungdahl pathway) (module M00377, partly present)
Step 1: CO2 => CO. CO + H2O + 2 Oxidized ferredoxin <=> CO2 + 2 Reduced ferredoxin + 2 H+ (R07157, EC 1.2.7.4). Catalysed by anaerobic carbon-monoxide dehydrogenase iron sulfur subunit: SYK_05950; anaerobic carbon-monoxide dehydrogenase catalytic subunit: cooS (SYK_25290).
Step 2: From the substrate of step 1: CO2 => Formate. Formate + NADP+ <=> CO2 + NADPH + H+ (R00134, EC 1.17.1.10). Catalysed by formate dehydrogenase (NADP+) alpha subunit: SYK_15590; formate dehydrogenase (NADP+) beta subunit: SYK_05490, SYK_08600.
Step 3: Formate + Tetrahydrofolate => 10-Formyltetrahydrofolate. Reaction R00943. No gene is listed for this step.
Step 4: 10-Formyltetrahydrofolate => 5,10-Methenyltetrahydrofolate. 5,10-Methenyltetrahydrofolate + H2O <=> 10-Formyltetrahydrofolate + H+ (R01655, EC 3.5.4.9). Catalysed by methylenetetrahydrofolate dehydrogenase (NADP+) / methenyltetrahydrofolate cyclohydrolase: folD (SYK_24710).
Step 5: 5,10-Methenyltetrahydrofolate => 5,10-Methylenetetrahydrofolate. 5,10-Methylenetetrahydrofolate + NADP+ <=> 5,10-Methenyltetrahydrofolate + NADPH (R01220, EC 1.5.1.5). Catalysed by methylenetetrahydrofolate dehydrogenase (NADP+) / methenyltetrahydrofolate cyclohydrolase: folD.
Step 6: 5,10-Methylenetetrahydrofolate => 5-Methyltetrahydrofolate. 5-Methyltetrahydrofolate + NAD+ <=> 5,10-Methylenetetrahydrofolate + NADH + H+ (R07168, EC 1.5.1.54). Catalysed by methylenetetrahydrofolate reductase (NADH): metF (SYK_08840).
Step 7: CO + 5-Methyltetrahydrofolate => Tetrahydrofolate + Acetyl-CoA. Reaction R02289 then R08433 or R10243. No gene is listed for this step.

Further reactions
  Acetyl-CoA => Malonyl-CoA. ATP + Acetyl-CoA + HCO3- <=> ADP + Orthophosphate + Malonyl-CoA (R00742, EC 6.4.1.2). Catalysed by acetyl-CoA carboxylase carboxyl transferase subunit alpha: SYK_01840, SYK_07450.
  Acetate => Acetyl-CoA. ATP + Acetate + CoA <=> AMP + Diphosphate + Acetyl-CoA (R00235, EC 6.2.1.1). Catalysed by acetyl-CoA synthetase: acs (SYK_26140), acsA (SYK_26450), SYK_27270.

Modules complete in this genome
  Phosphate acetyltransferase-acetate kinase pathway, acetyl-CoA => acetate (M00579)
